Protein modification > targeting peptide maturation > plastid
Chlamydomonas reinhardtii, MapMan bin assignment (PLAZA 5.0)

Identifier: 18.11.3
Parent bin: Protein modification > targeting peptide maturation
Child terms with annotated genes: Protein modification > targeting peptide maturation > plastid > plastidial protease (EGY) (2); Protein modification > targeting peptide maturation > plastid > plastidial inner envelope protease (AraSP) (1); Protein modification > targeting peptide maturation > plastid > carboxy-terminal processing peptidase (CtpA) (3); Protein modification > targeting peptide maturation > plastid > plastidic signal peptidase (PLSP/TPP) (1); Protein modification > targeting peptide maturation > plastid > stromal processing peptidase (SPP) (1)

Protein modification > targeting peptide maturation > plastid > plastidial protease (EGY) (2):
CHLRE_01g049350v5, CHLRE_03g206929v5

Protein modification > targeting peptide maturation > plastid > plastidial inner envelope protease (AraSP) (1):
- CHLRE_03g144164v5 (uncharacterized protein)

Protein modification > targeting peptide maturation > plastid > carboxy-terminal processing peptidase (CtpA) (3):
CHLRE_10g453807v5, CHLRE_10g420550v5, CHLRE_06g265850v5

Protein modification > targeting peptide maturation > plastid > plastidic signal peptidase (PLSP/TPP) (1):
CHLRE_07g344350v5

Protein modification > targeting peptide maturation > plastid > stromal processing peptidase (SPP) (1):
- CHLRE_17g723250v5 (uncharacterized protein)
